Regulon: LOC106328076 targets
Species: Brassica oleracea
Database: PlantRegMap
Product: probable WRKY transcription factor 31
Method: promoter motif matches that lie in conserved elements or pass the FunTFBS conservation filter

Targets with a functional binding site (FunTFBS) (84):
LOC106293456 LOC106296217 LOC106296480 LOC106298521 LOC106298525 LOC106298834 LOC106298871 LOC106299881 LOC106300963 LOC106301829 LOC106301901 LOC106303079 LOC106303105 LOC106304499 LOC106304721 LOC106304968 LOC106305278 LOC106307005 LOC106307617 LOC106308237 LOC106309554 LOC106309853 LOC106310241 LOC106310828 LOC106310997
LOC106311053 LOC106311853 LOC106311879 LOC106311937 LOC106312406 LOC106313093 LOC106313391 LOC106313392 LOC106313849 LOC106314192 LOC106315321 LOC106315323 LOC106316982 LOC106318062 LOC106318145 LOC106318850 LOC106319321 LOC106319406 LOC106319970 LOC106322640 LOC106322979 LOC106322997 LOC106323976 LOC106324980 LOC106325402
LOC106325542 LOC106325598 LOC106325872 LOC106325982 LOC106326294 LOC106329006 LOC106329174 LOC106329491 LOC106330044 LOC106331114 LOC106332067 LOC106332493 LOC106332699 LOC106333296 LOC106333517 LOC106333662 LOC106333910 LOC106333976 LOC106334239 LOC106334261 LOC106335742 LOC106336108 LOC106336453 LOC106338834 LOC106339058
LOC106339105 LOC106340255 LOC106340401 LOC106341679 LOC106342986 LOC106343299 LOC106343575 LOC106343664 LOC106344126

Targets with a motif in a conserved element (217):
LOC106292336, LOC106293006, LOC106293774, LOC106293808, LOC106294083, LOC106294196, LOC106294873, LOC106295294, LOC106295323, LOC106295361, LOC106295446, LOC106295619, LOC106296009, LOC106296538, LOC106296824, LOC106297761, LOC106297908, LOC106297924, LOC106297956, LOC106298217, LOC106298330, LOC106298406, LOC106298826, LOC106299034, LOC106299044,
LOC106299867, LOC106299893, LOC106300041, LOC106300355, LOC106300569, LOC106300810, LOC106300894, LOC106301111, LOC106301283, LOC106301313, LOC106303268, LOC106303288, LOC106304434, LOC106304485, LOC106304582, LOC106304605, LOC106304611, LOC106304817, LOC106305637, LOC106306017, LOC106306191, LOC106306504, LOC106306687, LOC106306743, LOC106307043,
LOC106307129, LOC106307471, LOC106307551, LOC106307853, LOC106307877, LOC106307878, LOC106309430, LOC106309782, LOC106310366, LOC106310667, LOC106310676, LOC106310787, LOC106310807, LOC106311729, LOC106312127, LOC106312222, LOC106312831, LOC106312832, LOC106313469, LOC106313487, LOC106313788, LOC106313997, LOC106314072, LOC106314557, LOC106314603,
LOC106314686, LOC106314699, LOC106314911, LOC106315366, LOC106315532, LOC106315566, LOC106315647, LOC106315731, LOC106316387, LOC106316786, LOC106316911, LOC106317135, LOC106317467, LOC106317790, LOC106317812, LOC106318283, LOC106318924, LOC106319053, LOC106319759, LOC106320647, LOC106321015, LOC106321027, LOC106322418, LOC106322878, LOC106323055,
LOC106323498, LOC106323549, LOC106324256, LOC106324542, LOC106324694, LOC106324870, LOC106325024, LOC106325174, LOC106325285, LOC106325321, LOC106325407, LOC106325435, LOC106325568, LOC106325616, LOC106325649, LOC106325655, LOC106326069, LOC106326081, LOC106326091, LOC106326112, LOC106326299, LOC106326356, LOC106326360, LOC106326443, LOC106326454,
LOC106327143, LOC106327167, LOC106327302, LOC106327948, LOC106328014, LOC106328291, LOC106328641, LOC106329288, LOC106329361, LOC106329363, LOC106329468, LOC106329816, LOC106329854, LOC106329855, LOC106329888, LOC106329905, LOC106330295, LOC106330623, LOC106330855, LOC106331269, LOC106331432, LOC106331530, LOC106331780, LOC106331843, LOC106332148,
LOC106332289, LOC106332578, LOC106333022, LOC106333174, LOC106333761, LOC106333779, LOC106334083, LOC106334101, LOC106334347, LOC106334774, LOC106334846, LOC106335154, LOC106335389, LOC106335537, LOC106335562, LOC106335888, LOC106335960, LOC106335973, LOC106336316, LOC106336539, LOC106336751, LOC106336901, LOC106336942, LOC106337273, LOC106337281,
LOC106337503, LOC106337964, LOC106338014, LOC106338564, LOC106338723, LOC106339220, LOC106339226, LOC106339496, LOC106339861, LOC106339967, LOC106340518, LOC106340580, LOC106340924, LOC106341047, LOC106341800, LOC106341911, LOC106341920, LOC106342121, LOC106342347, LOC106342497, LOC106343017, LOC106343286, LOC106343300, LOC106343485, LOC106343717,
LOC106343718, LOC106343903, LOC106343993, LOC106344119, LOC106344279, LOC106344285, LOC106344472, LOC106344551, LOC106344949, LOC106344982, orf120, TRNAA-AGC, TRNAF-GAA, TRNAG-GCC, TRNAG-UCC, TRNAP-UGG, trnG
